A KEGG organism pathway
Organism: Lysinibacter sp. HNR (Prokaryotes > Bacteria > Actinomycetota > Lysinibacter)
The steps and any description are KEGG's general ones. This genome's genes are matched to them by orthology.
Only part of this genome's gene assignments is listed here.

[Reactions]
- Succinate + Quinone => Fumarate + Hydroquinone. Quinone + Succinate <=> Hydroquinone + Fumarate (R02164, EC 1.3.5.1). Catalysed by succinate dehydrogenase flavoprotein subunit: sdhA (FrondiHNR_11435); succinate dehydrogenase iron-sulfur subunit: FrondiHNR_11440; succinate dehydrogenase cytochrome b subunit: sdhC (FrondiHNR_11425); succinate dehydrogenase membrane anchor subunit: FrondiHNR_11430.

[Other genes on the map]
- FrondiHNR_07995: cytochrome ubiquinol oxidase subunit I [K00425; EC 7.1.1.7]
- cydB (FrondiHNR_07990): cytochrome d ubiquinol oxidase subunit II [K00426; EC 7.1.1.7]
- FrondiHNR_04135: RNA degradosome polyphosphate kinase [K00937; EC 2.7.4.1]
- ppa (FrondiHNR_10185): inorganic diphosphatase [K01507; EC 3.6.1.1]
- atpB (FrondiHNR_09100): F-type H+-transporting ATPase subunit a [K02108]
- atpE (FrondiHNR_09095): F-type H+-transporting ATPase subunit c [K02110]
- atpA (FrondiHNR_09080): F0F1 ATP synthase subunit alpha [K02111; EC 7.1.2.2, 7.2.2.1]
- atpD (FrondiHNR_09070): F0F1 ATP synthase subunit beta [K02112; EC 7.1.2.2, 7.2.2.1]
- cyoE (FrondiHNR_04565): heme o synthase [K02257; EC 2.5.1.141]
- FrondiHNR_06755: heme o synthase [K02257; EC 2.5.1.141]
- FrondiHNR_06760: COX15/CtaA family protein [K02259; EC 1.17.99.9]
- ctaD (FrondiHNR_07000): cytochrome c oxidase subunit I [K02274; EC 7.1.1.9]
- coxB (FrondiHNR_07005): cytochrome c oxidase subunit II [K02275; EC 7.1.1.9]
- FrondiHNR_06970: heme-copper oxidase subunit III [K02276; EC 7.1.1.9]
- FrondiHNR_04800: FAD-dependent oxidoreductase [K03885; EC 1.6.5.9]
- FrondiHNR_06305: FAD-dependent oxidoreductase [K03885; EC 1.6.5.9]
- FrondiHNR_06975: c-type cytochrome [K03889; EC 7.1.1.8]
- FrondiHNR_06980: Rieske 2Fe-2S domain-containing protein [K03890; EC 7.1.1.8]
- FrondiHNR_06985: ubiquinol-cytochrome c reductase cytochrome b subunit [K03891; EC 7.1.1.8]
- FrondiHNR_06995: cytochrome c oxidase subunit 4 [K27109; EC 7.1.1.9]

This pathway is Oxidative phosphorylation - Lysinibacter sp. HNR.
KEGG pathway lyh00190
Class: Metabolism > Energy metabolism

[Modules complete in this genome]
- Succinate dehydrogenase, prokaryotes (M00149)
- Cytochrome bc1 complex respiratory unit (M00151)
- Cytochrome c oxidase, prokaryotes (M00155)
- F-type ATPase, prokaryotes and chloroplasts (M00157)
